Glycerolipid metabolism - Chlamydia gallinacea
KEGG pathway cgz00561
Organism: Chlamydia gallinacea (Prokaryotes > Bacteria > Chlamydiota > Chlamydia)
Genes are placed on KEGG's reference pathway by orthology. The organism may not use every step.
Class: Metabolism > Lipid metabolism

## Triacylglycerol biosynthesis (module M00089, partly present)
1. sn-Glycerol 3-phosphate => 1-Acyl-sn-glycerol 3-phosphate. sn-Glycerol 3-phosphate + Acyl-CoA <=> 1-Acyl-sn-glycerol 3-phosphate + CoA (R00851, EC 2.3.1.15). Catalysed by glycerol-3-phosphate O-acyltransferase: M787_000875.
2. 1-Acyl-sn-glycerol 3-phosphate => Phosphatidate. Phosphatidate + CoA <=> 1-Acyl-sn-glycerol 3-phosphate + Acyl-CoA (R02241, EC 2.3.1.51). Catalysed by 1-acyl-sn-glycerol-3-phosphate acyltransferase: M787_001045, M787_002800.
3. Phosphatidate => 1,2-Diacyl-sn-glycerol. Reaction R02239. No gene is listed for this step.
4. 1,2-Diacyl-sn-glycerol => Triacylglycerol. Reaction R02251. No gene is listed for this step.

## Further reactions
- Acyl-[acyl-carrier protein] => Acyl phosphate. Acyl-[acyl-carrier protein] + Orthophosphate <=> Acyl phosphate + Acyl-carrier protein (R12240, EC 2.3.1.274). Catalysed by phosphate acyltransferase: M787_000855.
